Shewanella_hanedai_NWS_MAG_00004__testmultiplegenomes_RAST_fbamodel_SEED_model (TheMEMOLab/SalmonMicrobialGenomeAtlas_SMGA): Glyoxylate and dicarboxylate metabolism
Organism: Shewanella hanedai
4 reactions and 8 genes.
The model file names no subsystems; reactions are grouped by the subsystem or pathway that their identifiers have in BiGG, VMH, KEGG or MetaCyc, so a group may be only a fragment of its pathway.

1. hydrogen-peroxide:hydrogen-peroxide oxidoreductase, EC 1.11.1.21, 1.11.1.6
   2 H2O + O2 -> 2 H2O2  (cytosol_0)
   Genes: Shewanella_hanedai_NWS_MAG_00004__testmultiplegenomes.RAST.CDS.1544

2. Formate:NAD+ oxidoreductase, EC 1.17.1.9, 1.2.1.2
   NAD + Formate -> NADH + CO2  (cytosol_0)
   Genes: (Shewanella_hanedai_NWS_MAG_00004__testmultiplegenomes.RAST.CDS.1969 or Shewanella_hanedai_NWS_MAG_00004__testmultiplegenomes.RAST.CDS.736) or Shewanella_hanedai_NWS_MAG_00004__testmultiplegenomes.RAST.CDS.935

3. L-Glutamate:ferredoxin oxidoreductase (transaminating), EC 1.4.7.1
   2-Oxoglutarate + L-Glutamine + 2 H+ + 2 Reducedferredoxin -> 2 L-Glutamate + 2 Oxidizedferredoxin  (cytosol_0)
   Genes: Shewanella_hanedai_NWS_MAG_00004__testmultiplegenomes.RAST.CDS.1873

4. 2-Phosphoglycolate phosphohydrolase, EC 3.1.3.18
   H2O + 2-Phosphoglycolate -> Phosphate + Glycolate  (cytosol_0)
   Genes: Shewanella_hanedai_NWS_MAG_00004__testmultiplegenomes.RAST.CDS.1562 or (Shewanella_hanedai_NWS_MAG_00004__testmultiplegenomes.RAST.CDS.1843 or Shewanella_hanedai_NWS_MAG_00004__testmultiplegenomes.RAST.CDS.510)

Genes: Shewanella_hanedai_NWS_MAG_00004__testmultiplegenomes.RAST.CDS.1544, Shewanella_hanedai_NWS_MAG_00004__testmultiplegenomes.RAST.CDS.1969, Shewanella_hanedai_NWS_MAG_00004__testmultiplegenomes.RAST.CDS.736, Shewanella_hanedai_NWS_MAG_00004__testmultiplegenomes.RAST.CDS.935, Shewanella_hanedai_NWS_MAG_00004__testmultiplegenomes.RAST.CDS.1873, Shewanella_hanedai_NWS_MAG_00004__testmultiplegenomes.RAST.CDS.1562, Shewanella_hanedai_NWS_MAG_00004__testmultiplegenomes.RAST.CDS.1843, Shewanella_hanedai_NWS_MAG_00004__testmultiplegenomes.RAST.CDS.510